S-adenosyl-L-methionine biosynthesis in Granulicella rosea

Class: Amino-acid biosynthesis. Proteins placed by automatic annotation (unreviewed entries).

Sub-pathway: S-adenosyl-L-methionine from L-methionine
Step 1 of 1: methionine adenosyltransferase (EC 2.5.1.6). Genes: metK (SAMN05421770_106152, A0A239L743)
  L-methionine + ATP + H2O = S-adenosyl-L-methionine + phosphate + diphosphate [RHEA:21080]
